Organism: Salvia bowleyana
Source: MapMan bin assignment (PLAZA 5.0)

Genes assigned to this bin (2):
- SalBow1G1058
- SalBow1G8509

MapMan bin: Cellular respiration > oxidative phosphorylation > ATP synthase complex > membrane MF0 subcomplex > subunit ATP6
Identifier: 2.4.6.1.7
Parent bin: Cellular respiration > oxidative phosphorylation > ATP synthase complex > membrane MF0 subcomplex
